Organism: Saccharothrix syringae. Proteins placed by automatic annotation (unreviewed entries).

Sub-pathway: 5-aminolevulinate from L-glutamyl-tRNA(Glu)
Step 1 of 2: glutamyl-tRNA reductase (EC 1.2.1.70). Genes: hemA (EKG83_44625, A0A5Q0HBF7)
  (S)-4-amino-5-oxopentanoate + tRNA(Glu) + NADP(+) = L-glutamyl-tRNA(Glu) + NADPH + H(+) [RHEA:12344]
Step 2 of 2: glutamate-1-semialdehyde 2,1-aminomutase (EC 5.4.3.8). Genes: hemL (EKG83_44580, A0A5Q0HBE8)
  (S)-4-amino-5-oxopentanoate = 5-aminolevulinate [RHEA:14265]

Sub-pathway: coproporphyrinogen-III from 5-aminolevulinate
Step 1 of 4: porphobilinogen synthase (EC 4.2.1.24). Genes: hemB (EKG83_44610, A0A5Q0HCA6)
  2 5-aminolevulinate = porphobilinogen + 2 H2O + H(+) [RHEA:24064]
Step 4 of 4: uroporphyrinogen decarboxylase (EC 4.1.1.37). Genes: hemE (EKG83_09090, A0A5Q0GVU6)
  uroporphyrinogen III + 4 H(+) = coproporphyrinogen III + 4 CO2 [RHEA:19865]

Pathway: protoporphyrin-IX biosynthesis (porphyrin-containing compound metabolism) in Saccharothrix syringae.
